MapMan bin: Cytoskeleton organisation > actin and tubulin folding > CCT chaperonin folding complex > subunit alpha (CCT1)
Species: Aquilegia oxysepala
Database: MapMan bin assignment (PLAZA 5.0)
Identifier: 20.3.1.1
Parent bin: Cytoskeleton organisation > actin and tubulin folding > CCT chaperonin folding complex

Genes assigned to this bin (1):
- Aqoxy5G03860
